L-tryptophan biosynthesis in Amycolatopsis vastitatis

Class: Amino-acid biosynthesis. Proteins placed by automatic annotation (unreviewed entries).

Sub-pathway: L-tryptophan from chorismate
Step 1 of 5: anthranilate synthase (EC 4.1.3.27). Genes: trpE (CF165_38150, A0A229SRN6)
  chorismate + L-glutamine = anthranilate + pyruvate + L-glutamate + H(+) [RHEA:21732]
Step 2 of 5: anthranilate phosphoribosyltransferase (EC 2.4.2.18). Genes: trpD (CF165_42940, A0A229SMX5)
  N-(5-phospho-beta-D-ribosyl)anthranilate + diphosphate = 5-phospho-alpha-D-ribose 1-diphosphate + anthranilate [RHEA:11768]
Step 4 of 5: indole-3-glycerol-phosphate synthase (EC 4.1.1.48). Genes: trpC (CF165_38140, A0A229SS52)
  1-(2-carboxyphenylamino)-1-deoxy-D-ribulose 5-phosphate + H(+) = (1S,2R)-1-C-(indol-3-yl)glycerol 3-phosphate + CO2 + H2O [RHEA:23476]
Step 5 of 5: tryptophan synthase (EC 4.2.1.20). Genes: trpB (CF165_38135, A0A229SRY2), trpA (CF165_38130, A0A229SSG0), trpB (CF165_33385, A0A229SVL2)
  (1S,2R)-1-C-(indol-3-yl)glycerol 3-phosphate + L-serine = D-glyceraldehyde 3-phosphate + L-tryptophan + H2O [RHEA:10532]
